Lipoprotein biosynthesis (diacylglyceryl transfer) in Corynebacterium camporealensis

Class: Protein modification. Proteins placed by automatic annotation (unreviewed entries).

Member: phosphatidylglycerol--prolipoprotein diacylglyceryl transferase (EC 2.5.1.145). Genes: lgt (UL81_07550, A0A0F6QXC2)
  L-cysteinyl-[prolipoprotein] + a 1,2-diacyl-sn-glycero-3-phospho-(1'-sn-glycerol) = an S-1,2-diacyl-sn-glyceryl-L-cysteinyl-[prolipoprotein] + sn-glycerol 1-phosphate + H(+) [RHEA:56712]
